Pathway: Arginine biosynthesis - Agromyces intestinalis
KEGG pathway ail00220
Organism: Agromyces intestinalis (Prokaryotes > Bacteria > Actinomycetota > Agromyces)
Projected from a reference pathway through KEGG orthologs, so not all of it need apply to this organism.
Only part of this genome's gene assignments is listed here.
Class: Metabolism > Amino acid metabolism

## Ornithine biosynthesis, glutamate => ornithine (module M00028, complete in this genome)
(1) L-Glutamate => N-Acetyl-L-glutamate. Acetyl-CoA + L-Glutamate <=> CoA + N-Acetyl-L-glutamate (R00259, EC 2.3.1.1). Catalysed by glutamate N-acetyltransferase / amino-acid N-acetyltransferase: argJ (FLP10_01680).
(2) N-Acetyl-L-glutamate => N-Acetyl-L-glutamate 5-phosphate. ATP + N-Acetyl-L-glutamate <=> ADP + N-Acetyl-L-glutamate 5-phosphate (R02649, EC 2.7.2.8). Catalysed by acetylglutamate kinase: argB (FLP10_01675).
(3) N-Acetyl-L-glutamate 5-phosphate => N-Acetyl-L-glutamate 5-semialdehyde. Reaction R03443.
(4) N-Acetyl-L-glutamate 5-semialdehyde => N-Acetylornithine. N-Acetylornithine + 2-Oxoglutarate <=> N-Acetyl-L-glutamate 5-semialdehyde + L-Glutamate (R02283, EC 2.6.1.11). Catalysed by acetylornithine/N-succinyldiaminopimelate aminotransferase: FLP10_01670.
(5) N-Acetylornithine <=> L-Ornithine. N-Acetylornithine + L-Glutamate <=> L-Ornithine + N-Acetyl-L-glutamate (R02282, EC 2.3.1.35). Catalysed by glutamate N-acetyltransferase / amino-acid N-acetyltransferase: argJ.

## Arginine biosynthesis, ornithine => arginine (module M00844, complete in this genome)
(1) Carbamoyl phosphate + L-Ornithine => L-Citrulline. Carbamoyl phosphate + L-Ornithine <=> Orthophosphate + L-Citrulline (R01398, EC 2.1.3.3). Catalysed by ornithine carbamoyltransferase: argF (FLP10_01665).
(2) L-Citrulline + L-Aspartate => N-(L-Arginino)succinate. ATP + L-Citrulline + L-Aspartate <=> AMP + Diphosphate + N-(L-Arginino)succinate (R01954, EC 6.3.4.5). Catalysed by argininosuccinate synthase: argG (FLP10_10260).
(3) N-(L-Arginino)succinate => L-Arginine + Fumarate. N-(L-Arginino)succinate <=> Fumarate + L-Arginine (R01086, EC 4.3.2.1). Catalysed by argininosuccinate lyase: argH (FLP10_01660).

## Further reactions
L-Glutamine => Carbamoyl phosphate. 2 ATP + L-Glutamine + HCO3- + H2O <=> 2 ADP + Orthophosphate + L-Glutamate + Carbamoyl phosphate (R00575, EC 6.3.5.5). Catalysed by carbamoyl-phosphate synthase large subunit: carB (FLP10_16755); carbamoyl-phosphate synthase small subunit: carA (FLP10_16750).
L-Arginine => L-Ornithine + Urea. L-Arginine + H2O <=> L-Ornithine + Urea (R00551, EC 3.5.3.1). Catalysed by arginase: FLP10_02780.
L-Glutamine => Ammonia. L-Glutamine + H2O <=> L-Glutamate + Ammonia (R00256, EC 3.5.1.2, 6.3.5.5). Catalysed by glutaminase: glsA (FLP10_11295); carbamoyl-phosphate synthase large subunit: carB; carbamoyl-phosphate synthase small subunit: carA; phosphoribosylformylglycinamidine synthase subunit PurQ / glutaminase: purQ (FLP10_10445).

## Modules complete in this genome
Ornithine biosynthesis, glutamate => ornithine (M00028)
Arginine biosynthesis, ornithine => arginine (M00844)
